Dimethylallyl diphosphate biosynthesis in Temnothorax curvispinosus

Class: Isoprenoid biosynthesis. Proteins placed by automatic annotation (unreviewed entries).

Sub-pathway: dimethylallyl diphosphate from isopentenyl diphosphate
Step 1 of 1: isopentenyl-diphosphate Delta-isomerase (EC 5.3.3.2). Genes: LOC112455726 (A0A6J1PUR4)
  isopentenyl diphosphate = dimethylallyl diphosphate [RHEA:23284]
